A KEGG organism pathway
Organism: Takifugu rubripes (torafugu) (Eukaryotes > Animals > Fishes > other Teleostei)
Derived from the reference map by orthology, which does not show that the pathway is active here.

## Reactions
- Succinate + Quinone => Fumarate + Hydroquinone. Quinone + Succinate <=> Hydroquinone + Fumarate (R02164, EC 1.3.5.1). Catalysed by succinate dehydrogenase (ubiquinone) flavoprotein subunit: sdha (101076572); succinate dehydrogenase (ubiquinone) iron-sulfur subunit: 101072453, sdhb (101075255); succinate dehydrogenase (ubiquinone) cytochrome b560 subunit: sdhc (101065852).
- Ubiquinone + NADH + H+ => Ubiquinol + NAD+. Ubiquinone + NADH + H+ + 4 H+ <=> Ubiquinol + NAD+ + 4 H+ (R11945, EC 7.1.1.2). Catalysed by NADH-ubiquinone oxidoreductase chain 1: ND1 (805222); NADH-ubiquinone oxidoreductase chain 2: ND2 (805217); NADH-ubiquinone oxidoreductase chain 3: ND3 (805224); NADH-ubiquinone oxidoreductase chain 4: ND4 (805214); NADH-ubiquinone oxidoreductase chain 4L: ND4L (805213); NADH-ubiquinone oxidoreductase chain 5: ND5 (805223); NADH-ubiquinone oxidoreductase chain 6: ND6 (805212); NADH dehydrogenase (ubiquinone) Fe-S protein 1: ndufs1 (101064163), 101065656; NADH dehydrogenase (ubiquinone) Fe-S protein 2: ndufs2 (101073744); NADH dehydrogenase (ubiquinone) Fe-S protein 3: ndufs3 (101062631); NADH dehydrogenase (ubiquinone) Fe-S protein 7: ndufs7 (101067863); NADH dehydrogenase (ubiquinone) Fe-S protein 8: ndufs8b (101066592), ndufs8a (101079933); NADH dehydrogenase (ubiquinone) flavoprotein 1: 101067620, 101076777, 115251755; NADH dehydrogenase (ubiquinone) flavoprotein 2: ndufv2 (101076909).
- Ubiquinone + Succinate <=> Ubiquinol + Fumarate (R13223, EC 1.3.5.1). Catalysed by succinate dehydrogenase (ubiquinone) flavoprotein subunit: sdha; succinate dehydrogenase (ubiquinone) iron-sulfur subunit: 101072453, sdhb.

## Other genes on the map
- uqcrfs1 (101061875): cytochrome b-c1 complex subunit Rieske, mitochondrial-like [K00411; EC 7.1.1.8]
- 101078837: cytochrome b-c1 complex subunit Rieske, mitochondrial [K00411; EC 7.1.1.8]
- CYTB (805221): ubiquinol-cytochrome c reductase cytochrome b subunit [K00412]
- 101079024: ubiquinol-cytochrome c reductase cytochrome c1 subunit [K00413]
- cyc1 (115246883): ubiquinol-cytochrome c reductase cytochrome c1 subunit [K00413]
- uqcrc1 (101077128): cytochrome b-c1 complex subunit 1, mitochondrial [K00414]
- uqcrc2b (101063187): cytochrome b-c1 complex subunit 2, mitochondrial-like [K00415]
- uqcrc2a (101066705): cytochrome b-c1 complex subunit 2, mitochondrial-like [K00415]
- uqcrh (101066223): ubiquinol-cytochrome c reductase subunit 6 [K00416]
- 101074663: ubiquinol-cytochrome c reductase subunit 6 [K00416]
- uqcrb (101073009): ubiquinol-cytochrome c reductase subunit 7 [K00417]
- uqcrq (101062030): ubiquinol-cytochrome c reductase subunit 8 [K00418]
- uqcr10 (101067100): ubiquinol-cytochrome c reductase subunit 9 [K00419]
- uqcr11 (101070839): ubiquinol-cytochrome c reductase subunit 10 [K00420]
- ppa1a (101062668): inorganic pyrophosphatase-like [K01507; EC 3.6.1.1]
- ppa1b (101072613): inorganic pyrophosphatase-like [K01507; EC 3.6.1.1]
- ppa2 (101073850): inorganic pyrophosphatase 2, mitochondrial isoform X1 [K01507; EC 3.6.1.1]
- ATP8 (805216): F-type H+-transporting ATPase subunit 8 [K02125]
- ATP6 (805215): F-type H+-transporting ATPase subunit a [K02126]
- atp5pb (101069123): F-type H+-transporting ATPase subunit b [K02127]
- 101062993: F-type H+-transporting ATPase subunit c [K02128]
- atp5mc3a (101065957): F-type H+-transporting ATPase subunit c [K02128]
- atp5mc1 (101071875): F-type H+-transporting ATPase subunit c [K02128]
- atp5meb (115247463): F-type H+-transporting ATPase subunit e [K02129]
- atp5mf (101069646): F-type H+-transporting ATPase subunit f [K02130]
- atp5pf (101066573): F-type H+-transporting ATPase subunit 6 [K02131]
- atp5f1a (101061485): F-type H+-transporting ATPase subunit alpha [K02132]
- 101074081: F-type H+-transporting ATPase subunit alpha [K02132]
- atp5f1b (101064851): ATP synthase subunit beta, mitochondrial [K02133; EC 7.1.2.2]
- atp5f1d (101072646): F-type H+-transporting ATPase subunit delta [K02134]
- atp5f1e (105418258): F-type H+-transporting ATPase subunit epsilon [K02135]
- atp5f1c (101077803): F-type H+-transporting ATPase subunit gamma [K02136]
- atp5po (101080139): F-type H+-transporting ATPase subunit O [K02137]
- atp5pd (101070227): F-type H+-transporting ATPase subunit d [K02138]
- 101072733: F-type H+-transporting ATPase subunit g [K02140]
- atp5mg (101074199): F-type H+-transporting ATPase subunit g [K02140]
- atp6v1h (101070554): V-type H+-transporting ATPase subunit H [K02144]
- atp6v1ab (101062023): V-type proton ATPase catalytic subunit A [K02145; EC 7.1.2.2]
- 101072050: V-type proton ATPase catalytic subunit A [K02145; EC 7.1.2.2]
- atp6v0d1 (101068705): V-type H+-transporting ATPase subunit d [K02146]
- 101072524: V-type proton ATPase subunit B, brain isoform [K02147]
- atp6v1b2b (101074564): V-type proton ATPase subunit B, brain isoform [K02147]
- 105418299: V-type proton ATPase subunit B, brain isoform [K02147]
- 101079962: V-type proton ATPase subunit C 1-A [K02148]
- atp6v1d (101076519): V-type H+-transporting ATPase subunit D [K02149]
- atp6v1e1b (101061664): V-type H+-transporting ATPase subunit E [K02150]
- atp6v1e1a (101071129): V-type H+-transporting ATPase subunit E [K02150]
- atp6v1f (101079638): V-type H+-transporting ATPase subunit F [K02151]
- atp6v1g1 (101073133): V-type H+-transporting ATPase subunit G [K02152]
- atp6v0e1 (101068171): V-type H+-transporting ATPase subunit e [K02153]
- atp6v0e2 (115253299): V-type H+-transporting ATPase subunit e [K02153]
- 101064814: V-type proton ATPase 116 kDa subunit a-like isoform X2 [K02154]
- atp6v0a1a (101070581): V-type proton ATPase 116 kDa subunit a isoform X3 [K02154]
- atp6v0a2a (101071950): V-type proton ATPase 116 kDa subunit a-like isoform X1 [K02154]
- tcirg1b (101076056): V-type proton ATPase 116 kDa subunit a-like [K02154]
- atp6v0a2b (101076155): V-type proton ATPase 116 kDa subunit a [K02154]
- COX1 (805218): cytochrome c oxidase subunit I [K02256; EC 7.1.1.9]
- cox10 (101068124): protoheme IX farnesyltransferase, mitochondrial [K02257; EC 2.5.1.141]
- cox11 (101071475): cytochrome c oxidase assembly protein subunit 11 [K02258]
- cox15 (101068591): cytochrome c oxidase assembly protein COX15 homolog [K02259; EC 1.17.99.9]
- cox17 (115253279): cytochrome c oxidase assembly protein subunit 17 [K02260]
- COX2 (805219): cytochrome c oxidase subunit 2 [K02261]
- COX3 (805220): cytochrome c oxidase subunit 3 [K02262]
- cox4i1 (101062555): cytochrome c oxidase subunit 4 [K02263]
- cox5aa (101061120): cytochrome c oxidase subunit 5a [K02264]
- 101080058: cytochrome c oxidase subunit 5a [K02264]
- cox5b2 (101067607): cytochrome c oxidase subunit 5b [K02265]
- cox5ba (101074338): cytochrome c oxidase subunit 5b [K02265]
- cox6a2 (101064689): cytochrome c oxidase subunit 6a [K02266]
- cox6a1 (101077666): cytochrome c oxidase subunit 6a [K02266]
- 101068015: cytochrome c oxidase subunit 6b [K02267]
- cox6b2 (101076648): cytochrome c oxidase subunit 6b [K02267]
- cox6b1 (101078739): cytochrome c oxidase subunit 6b [K02267]
- cox6c (115246437): cytochrome c oxidase subunit 6c [K02268]
- cox7a1 (101064509): cytochrome c oxidase subunit 7a [K02270]
- cox7a2b (101072717): cytochrome c oxidase subunit 7a [K02270]
- cox7a2l (101074534): cytochrome c oxidase subunit 7a [K02270]
- cox7b (101066275): cytochrome c oxidase subunit 7b [K02271]
- cox8b (101063036): cytochrome c oxidase subunit 8 [K02273]
- atp6v0b (101072282): V-type H+-transporting ATPase 21kDa proteolipid subunit [K03661]
- 101065573: V-type proton ATPase subunit S1 [K03662]
- ndufs4 (101065318): NADH dehydrogenase (ubiquinone) Fe-S protein 4 [K03937]
- ndufs5 (101066498): NADH dehydrogenase (ubiquinone) Fe-S protein 5 [K03938]
- ndufs6 (101062988): NADH dehydrogenase (ubiquinone) Fe-S protein 6 [K03939]
- ndufv3 (101073876): NADH dehydrogenase (ubiquinone) flavoprotein 3 [K03944]
- ndufa1 (101079005): NADH dehydrogenase (ubiquinone) 1 alpha subcomplex subunit 1 [K03945]
- ndufa2 (101074805): NADH dehydrogenase (ubiquinone) 1 alpha subcomplex subunit 2 [K03946]
- ndufa3 (101079030): NADH dehydrogenase (ubiquinone) 1 alpha subcomplex subunit 3 [K03947]
- coxfa4a (101066870): cytochrome c oxidase subunit NDUFA4-like [K03948]
- ndufa5 (101079313): NADH dehydrogenase (ubiquinone) 1 alpha subcomplex subunit 5 [K03949]
- ndufa6 (101070737): NADH dehydrogenase (ubiquinone) 1 alpha subcomplex subunit 6 [K03950]
- ndufa7 (101068775): NADH dehydrogenase (ubiquinone) 1 alpha subcomplex subunit 7 [K03951]
- ndufa8 (101064367): NADH dehydrogenase (ubiquinone) 1 alpha subcomplex subunit 8 [K03952]
- ndufa9a (101070671): NADH dehydrogenase (ubiquinone) 1 alpha subcomplex subunit 9 [K03953]
- ndufa10 (101061769): NADH dehydrogenase (ubiquinone) 1 alpha subcomplex subunit 10 [K03954]
- 101071343: NADH dehydrogenase (ubiquinone) 1 alpha/beta subcomplex 1, acyl-carrier protein [K03955]
- ndufa11 (101074675): NADH dehydrogenase (ubiquinone) 1 alpha subcomplex subunit 11 [K03956]
- ndufb1 (115252981): NADH dehydrogenase (ubiquinone) 1 beta subcomplex subunit 1 [K03957]
- ndufb2 (101063599): NADH dehydrogenase (ubiquinone) 1 beta subcomplex subunit 2 [K03958]
- ndufb3 (115247901): NADH dehydrogenase (ubiquinone) 1 beta subcomplex subunit 3 [K03959]
- ndufb4 (101065211): NADH dehydrogenase (ubiquinone) 1 beta subcomplex subunit 4 [K03960]
- ndufb5 (101066904): NADH dehydrogenase (ubiquinone) 1 beta subcomplex subunit 5 [K03961]
- ndufb6 (101062198): NADH dehydrogenase (ubiquinone) 1 beta subcomplex subunit 6 [K03962]
- ndufb7 (101070373): NADH dehydrogenase (ubiquinone) 1 beta subcomplex subunit 7 [K03963]
- ndufb8 (101061320): NADH dehydrogenase (ubiquinone) 1 beta subcomplex subunit 8 [K03964]
- ndufb9 (101069330): NADH dehydrogenase (ubiquinone) 1 beta subcomplex subunit 9 [K03965]
- ndufb10 (101070048): NADH dehydrogenase (ubiquinone) 1 beta subcomplex subunit 10 [K03966]
- ndufc1 (101074671): NADH dehydrogenase (ubiquinone) 1 subunit C1 [K03967]
- ndufc2 (101071738): NADH dehydrogenase (ubiquinone) 1 subunit C2 [K03968]
- 101064386: cytochrome c-b [K08738]
- 101067333: cytochrome c-a [K08738]
- 101077993: cytochrome c [K08738]
- 101079811: cytochrome c [K08738]
- ndufb11 (101073434): NADH dehydrogenase (ubiquinone) 1 beta subcomplex subunit 11 [K11351]
- ndufa12 (101062119): NADH dehydrogenase (ubiquinone) 1 alpha subcomplex subunit 12 [K11352]
- ndufa13 (101074970): NADH dehydrogenase (ubiquinone) 1 alpha subcomplex subunit 13 [K11353]
- lhpp (101075061): phospholysine phosphohistidine inorganic pyrophosphate phosphatase isoform X1 [K11725; EC 3.6.1.1, 3.1.3.-]

Name of this pathway: Oxidative phosphorylation - Takifugu rubripes (torafugu)
KEGG pathway tru00190
Class: Metabolism > Energy metabolism

## Modules complete in this genome
- NADH:ubiquinone oxidoreductase, mitochondria (M00142)
- NADH dehydrogenase (ubiquinone) Fe-S protein/flavoprotein complex, mitochondria (M00143)
- NADH dehydrogenase (ubiquinone) 1 alpha subcomplex (M00146)
- NADH dehydrogenase (ubiquinone) 1 beta subcomplex (M00147)
- Cytochrome bc1 complex respiratory unit (M00151)
- Cytochrome bc1 complex (M00152)
- F-type ATPase, eukaryotes (M00158)
- V-type ATPase, eukaryotes (M00160)
